Organism: Calamus simplicifolius
Source: MapMan bin assignment (PLAZA 5.0)

Genes assigned to this bin (2):
- CALSI_Maker00047137
- CALSI_Maker00019089

MapMan bin: Cell cycle organisation > DNA replication > elongation > DNA polymerase alpha complex > catalytic component POLA1
Identifier: 13.2.3.1.1
Parent bin: Cell cycle organisation > DNA replication > elongation > DNA polymerase alpha complex
